# SER_THR_PROTEIN_KINASE_LIKE_PROTEIN_PPC:1.2.5

Organism: Gossypium arboreum
Source: PlantGSEA

PPC:1.2.5 ser thr protein kinase like protein

Genes (1):
- Cotton_A_11314
